One subsystem of EMBL GEMs Nitrincola nitratireducens AK23, a genome-scale metabolic model of Nitrincola nitratireducens AK23: 13 reactions and 16 genes.
The model file names no subsystems; reactions are grouped by the subsystem or pathway that their identifiers have in BiGG, VMH, KEGG or MetaCyc, so a group may be only a fragment of its pathway.

1. Alcohol dehydrogenase (ethanol, NADP), EC 1.1.1.1, 1.1.1.184, 1.1.1.2
   Ethanol + NADP+ ⇌ Acetaldehyde + H+ + NADPH  (cytosol)
   Genes: WP_036508178.1

2. Enolase, EC 4.2.1.11
   D-Glycerate 2-phosphate ⇌ H2O + Phosphoenolpyruvate  (cytosol)
   Genes: WP_036508303.1

3. Pyruvate kinase, EC 2.7.1.40
   ADP + H+ + Phosphoenolpyruvate → ATP + Pyruvate  (cytosol)
   Genes: WP_036510180.1

4. Pyruvate dehydrogenase, EC 2.3.1.12
   CoA + NAD+ + Pyruvate → Acetyl-CoA + CO2 + NADH  (cytosol)
   Genes: WP_036507098.1 and WP_036509454.1 and WP_036509630.1

5. Hexokinase (D-glucose:ATP), EC 2.7.1.2
   ATP + D-Glucose → ADP + D-Glucose 6-phosphate + H+  (cytosol)

6. Glucose-6-phosphate isomerase, EC 5.3.1.9
   D-Glucose 6-phosphate ⇌ D-Fructose 6-phosphate  (cytosol)
   Genes: WP_036506421.1

7. Phosphofructokinase, EC 2.7.1.11
   ATP + D-Fructose 6-phosphate → ADP + D-Fructose 1,6-bisphosphate + H+  (cytosol)
   Genes: WP_051514659.1

8. Fructose-bisphosphatase, EC 3.1.3.11
   D-Fructose 1,6-bisphosphate + H2O → D-Fructose 6-phosphate + Phosphate  (cytosol)
   Genes: WP_036509322.1

9. Phosphoglycerate mutase, EC 5.4.2.12
   D-Glycerate 2-phosphate ⇌ 3-Phospho-D-glycerate  (cytosol)
   Genes: WP_036510785.1 or WP_036511762.1 or WP_036513933.1

10. Phosphoglycerate kinase, EC 2.7.2.3
   3-Phospho-D-glycerate + ATP ⇌ 3-Phospho-D-glyceroyl phosphate + ADP  (cytosol)
   Genes: WP_036507640.1 or WP_036514237.1

11. Glyceraldehyde-3-phosphate dehydrogenase, EC 1.2.1.59
   Glyceraldehyde 3-phosphate + NAD+ + Phosphate ⇌ 3-Phospho-D-glyceroyl phosphate + H+ + NADH  (cytosol)
   Genes: WP_036510533.1 or WP_036513491.1

12. Glyceraldehyde-3-phosphate dehydrogenase (NAD(P)+) (phosphorylating), EC 1.2.1.59
   3-Phospho-D-glyceroyl phosphate + H+ + NADPH → Glyceraldehyde 3-phosphate + NADP+ + Phosphate  (cytosol)
   Genes: WP_036513491.1

13. Triose-phosphate isomerase, EC 5.3.1.1
   Dihydroxyacetone phosphate ⇌ Glyceraldehyde 3-phosphate  (cytosol)
   Genes: WP_036514237.1

Subsystem: Glycolysis / Gluconeogenesis